DUMP biosynthesis in Nocardia transvalensis

Class: Pyrimidine metabolism. Proteins placed by automatic annotation (unreviewed entries).

Sub-pathway: dUMP from dCTP
Step 1 of 1: dCTP deaminase (dUMP-forming) (EC 3.5.4.30). Genes: dcd (BJY24_002952, A0A7W9UIU1)
  dCTP + 2 H2O = dUMP + NH4(+) + diphosphate [RHEA:19205]

Sub-pathway: dUMP from dCTP (dUTP route)
Step 2 of 2: dUTP diphosphatase (EC 3.6.1.23). Genes: dut (BJY24_000006, A0A7W9P7X4)
  dUTP + H2O = dUMP + diphosphate + H(+) [RHEA:10248]
